MAPKBP1
Organism: Homo sapiens
Evidence: text mining, prediction, high-throughput screens or automatic expansion of pathway diagrams; not curated as such by hand
Identifier: O60336
Protein name: Mitogen-activated protein kinase-binding protein 1

Text-mined or predicted regulation:
- Transcription factors without a cited paper, each regulates transcription of MAPKBP1: CEBPA, E2F4, EGR1, ETS1, FOXP1, GATA2, HNF4A, MITF, SOX2, STAT1, TP53 [PAZAR, DoRothEA confidence D]; CTCF [ENCODE-proximal, PAZAR, DoRothEA confidence D]; KMT2A, NFKB1, ZNF750 [ReMap, DoRothEA confidence D]; SRF [ENCODE-proximal]; TFAP2C [JASPAR, PAZAR, DoRothEA confidence C]